Organism: Malus domestica
Source: MapMan bin assignment (PLAZA 5.0)

Genes assigned to this bin (2):
- MD02G1195500
- MD07G1125500

MapMan bin: Protein translocation > endoplasmic reticulum > GET post-translational insertion system > component GET3
Identifier: 23.3.2.1
Parent bin: Protein translocation > endoplasmic reticulum > GET post-translational insertion system
